One subsystem of AGORA2 Streptococcus thermophilus ND03, a genome-scale metabolic model of Streptococcus thermophilus ND03, version 2.01: 4 reactions and 10 genes.

- 3-Ethylmalate + CoA + H+ ⇌ Butanoyl-CoA + glyoxylate + H2O in the cytosol. 3-Ethylmalate glyoxylate-lyase (CoA-butanoylating), encoded by WP_014608090.1 or WP_002948370.1.
- glyoxylate + H2O + NAD+ → 2 H+ + NADH + oxalate(2-) in the cytosol. Glyoxylate Oxidase, encoded by WP_014608755.1 or WP_014608758.1 or WP_014608754.1. MetaNetX MNXR100304.
- ATP + D-glycerate → D-Glycerate 2-phosphate + ADP + H+ in the cytosol. Glycerate Kinase (EC 2.7.1.165, 2.7.1.31), encoded by WP_024704263.1 or STND_RS06150 or STND_RS06145. KEGG R08572; MetaNetX MNXR100329.
- 2-phosphonatoglycolate(3-) + H2O → glycolate + phosphate in the cytosol. Phosphoglycolate Phosphatase (EC 3.1.3.18), encoded by WP_014608272.1 or STND_RS04560. MetaNetX MNXR4193.

Genes: WP_014608090.1, WP_002948370.1, WP_014608755.1, WP_014608758.1, WP_014608754.1, WP_024704263.1, STND_RS06150, STND_RS06145, WP_014608272.1, STND_RS04560

Subsystem: Glyoxylate and dicarboxylate metabolism